Organism: Homo sapiens

Components:
- FGD1 (FYVE, RhoGEF and PH domain-containing protein 1, UniProt P98174)
- SH3PXD2A (SH3 and PX domain-containing protein 2A, UniProt Q5TCZ1)
- PHF3 (PHD finger protein 3, UniProt Q92576)

hu.MAP: huMAP3_11848.1
Evidence: machine learning method evidence used in automatic assertion (ECO:0008004)

Complex: Predicted complex FGD1-PHF3-SH3PXD2A
Complex Portal accession: CPX-22006